Glycerol degradation via glycerol kinase pathway in Paenibacillus protaetiae

Class: Polyol metabolism. Proteins placed by automatic annotation (unreviewed entries).

Sub-pathway: sn-glycerol 3-phosphate from glycerol
Step 1 of 1: glycerol kinase (EC 2.7.1.30). Genes: glpK (ET464_05935, A0A4P6EZ63)
  glycerol + ATP = sn-glycerol 3-phosphate + ADP + H(+) [RHEA:21644]

Sub-pathway: glycerone phosphate from sn-glycerol 3-phosphate (anaerobic route)
Step 1 of 1: glycerol-3-phosphate dehydrogenase (EC 1.1.5.3). Genes: ET464_05930 (A0A4P6ETM6)
  a quinone + sn-glycerol 3-phosphate = dihydroxyacetone phosphate + a quinol [RHEA:18977]
